Tyrosine, Tryptophan, and Phenylalanine Metabolism in Xanthomarina gelatinilytica AK20
Subsystem of EMBL GEMs Xanthomarina gelatinilytica AK20, a genome-scale metabolic model of Xanthomarina gelatinilytica AK20. It holds 19 reactions and 19 genes.
The model file names no subsystems; reactions are grouped by the subsystem or pathway that their identifiers have in BiGG, VMH, KEGG or MetaCyc, so a group may be only a fragment of its pathway.

1. 3-deoxy-D-arabino-heptulosonate 7-phosphate synthetase (DDPA), EC 2.5.1.54
   D-Erythrose 4-phosphate + H2O + Phosphoenolpyruvate => 2-Dehydro-3-deoxy-D-arabino-heptonate 7-phosphate + Phosphate  (cytosol)
   Genes: D778_RS04320 [WP_007648022_1]

2. 3-dehydroquinate synthase (DHQS), EC 4.2.3.4
   2-Dehydro-3-deoxy-D-arabino-heptonate 7-phosphate => 3-Dehydroquinate + Phosphate  (cytosol)
   Genes: aroB [WP_007649313_1] or D778_RS12895 [WP_007651446_1]

3. 3-dehydroquinate dehydratase, irreversible (DHQTi), EC 4.2.1.10
   3-Dehydroquinate => 3-Dehydroshikimate + H2O  (cytosol)
   Genes: aroQ [WP_007651605_1]

4. Shikimate dehydrogenase (SHK3Dr), EC 1.1.1.282
   3-Dehydroshikimate + H+ + NADPH <=> NADP+ + Shikimate  (cytosol)
   Genes: D778_RS09910 [WP_007650230_1]

5. Shikimate kinase (SHKK), EC 2.7.1.71
   ATP + Shikimate => ADP + H+ + Shikimate 5-phosphate  (cytosol)
   Genes: D778_RS12895 [WP_007651446_1]

6. 3-phosphoshikimate 1-carboxyvinyltransferase (PSCVT), EC 2.5.1.19
   Phosphoenolpyruvate + Shikimate 5-phosphate <=> 5-O-(1-Carboxyvinyl)-3-phosphoshikimate + Phosphate  (cytosol)
   Genes: aroA [WP_007648028_1]

7. Chorismate synthase (CHORS), EC 4.2.3.5
   5-O-(1-Carboxyvinyl)-3-phosphoshikimate => Chorismate + Phosphate  (cytosol)
   Genes: aroC [WP_007650700_1]

8. Anthranilate synthase (ANS), EC 4.1.3.27
   Chorismate + L-Glutamine => Anthranilate + L-Glutamate + H+ + Pyruvate  (cytosol)
   Genes: D778_RS08340 [WP_007649631_1] or trpD [WP_040491941_1] or (D778_RS08340 [WP_007649631_1] and D778_RS08345 [WP_040491939_1])

9. Anthranilate phosphoribosyltransferase (ANPRT), EC 2.4.2.18
   Anthranilate + 5-Phospho-alpha-D-ribose 1-diphosphate => Diphosphate + N-(5-Phospho-D-ribosyl)anthranilate  (cytosol)
   Genes: D778_RS08340 [WP_007649631_1] or trpD [WP_040491941_1]

10. Phosphoribosylanthranilate isomerase (irreversible) (PRAIi), EC 5.3.1.24
   N-(5-Phospho-D-ribosyl)anthranilate => 1-(2-Carboxyphenylamino)-1-deoxy-D-ribulose 5-phosphate  (cytosol)
   Genes: D778_RS08360 [WP_007649635_1]

11. Indole-3-glycerol-phosphate synthase (IGPS), EC 4.1.1.48
   1-(2-Carboxyphenylamino)-1-deoxy-D-ribulose 5-phosphate + H+ => C'-(3-Indolyl)-glycerol 3-phosphate + CO2 + H2O  (cytosol)
   Genes: trpC [WP_007649634_1] or D778_RS08360 [WP_007649635_1]

12. Tryptophan synthase (indoleglycerol phosphate) (TRPS1), EC 4.2.1.20
   C'-(3-Indolyl)-glycerol 3-phosphate + L-Serine => Glyceraldehyde 3-phosphate + H2O + L-Tryptophan  (cytosol)
   Genes: trpA [WP_007649645_1] or (trpB [WP_007649638_1] and trpA [WP_007649645_1])

13. Tryptophan synthase (indoleglycerol phosphate) (TRPS3), EC 4.2.1.20
   C'-(3-Indolyl)-glycerol 3-phosphate => Glyceraldehyde 3-phosphate + Indole  (cytosol)
   Genes: trpA [WP_007649645_1]

14. Tryptophan synthase (indole) (TRPS2), EC 4.2.1.20
   Indole + L-Serine => H2O + L-Tryptophan  (cytosol)
   Genes: trpB [WP_007649638_1]

15. Phenylalanine transaminase (PHETA1), EC 2.6.1.9
   2-Oxoglutarate + L-Phenylalanine <=> L-Glutamate + Phenylpyruvate  (cytosol)
   Genes: D778_RS00975 [WP_007646843_1] or D778_RS04310 [WP_007648020_1] or D778_RS05140 [WP_007648362_1]

16. Tyrosine transaminase (TYRTA), EC 2.6.1.1, 2.6.1.5, 2.6.1.57
   2-Oxoglutarate + L-Tyrosine <=> 3-(4-Hydroxyphenyl)pyruvate + L-Glutamate  (cytosol)
   Genes: D778_RS00975 [WP_007646843_1] or D778_RS04310 [WP_007648020_1] or D778_RS05140 [WP_007648362_1]

17. Chorismate mutase (CHORM), EC 5.4.99.5
   Chorismate => Prephenate  (cytosol)
   Genes: D778_RS04305 [WP_007648019_1] or D778_RS04320 [WP_007648022_1]

18. Prephenate dehydrogenase (PPND), EC 1.3.1.12
   NAD+ + Prephenate => 3-(4-Hydroxyphenyl)pyruvate + CO2 + NADH  (cytosol)
   Genes: D778_RS04315 [WP_007648021_1]

19. Prephenate dehydratase (PPNDH), EC 4.2.1.91
   H+ + Prephenate => CO2 + H2O + Phenylpyruvate  (cytosol)
   Genes: D778_RS04305 [WP_007648019_1]